Phospholipid metabolism in Parasphingopyxis lamellibrachiae

Class: Lipid metabolism. Proteins placed by automatic annotation (unreviewed entries).

Member: acyl phosphate:glycerol-3-phosphate acyltransferase (EC 2.3.1.275). Genes: plsY (DFR46_0297, A0A3D9FBW8)
  an acyl phosphate + sn-glycerol 3-phosphate = a 1-acyl-sn-glycero-3-phosphate + phosphate [RHEA:34075]
Member: phosphate acyltransferase (EC 2.3.1.274). Genes: plsX (DFR46_2483, A0A3D9FK17)
  a fatty acyl-[ACP] + phosphate = an acyl phosphate + holo-[ACP] [RHEA:42292]
